Peptidyl-diphthamide biosynthesis in Alternaria burnsii

Class: Protein modification. Proteins placed by automatic annotation (unreviewed entries).

Member: lysophospholipase (EC 3.1.1.5). Genes: GT037_008404 (A0A8H7B6P5)
  a 1-acyl-sn-glycero-3-phosphocholine + H2O = sn-glycerol 3-phosphocholine + a fatty acid + H(+) [RHEA:15177]
Member: 2-(3-amino-3-carboxypropyl)histidine synthase (EC 2.5.1.108). Genes: GT037_005758 (A0A8H7EFW2)
  L-histidyl-[translation elongation factor 2] + S-adenosyl-L-methionine = 2-[(3S)-amino-3-carboxypropyl]-L-histidyl-[translation elongation factor 2] + S-methyl-5'-thioadenosine + H(+) [RHEA:36783]
Member: diphthine methyl ester synthase (EC 2.1.1.314). Genes: GT037_008720 (A0A8H7EEY6)
  2-[(3S)-amino-3-carboxypropyl]-L-histidyl-[translation elongation factor 2] + 4 S-adenosyl-L-methionine = diphthine methyl ester-[translation elongation factor 2] + 4 S-adenosyl-L-homocysteine + 3 H(+) [RHEA:42652]
Member. Genes: GT037_006051 (A0A8H7B7G7)
  [3Fe-4S](1+)-[protein] + Fe(2+)-[Dph3] = [3Fe-4S](0)-[protein] + Fe(3+)-[Dph3] [RHEA:71235]
  2 [3Fe-4S](0)-[protein] + 2 Fe(2+)-[Dph3] + NADH = 2 [4Fe-4S](1+)-[protein] + 2 [Dph3] + NAD(+) + H(+) [RHEA:71239]
Other members. Genes: GT037_007731 (A0A8H7AYZ6)
